Protein glycosylation in Methanococcoides methylutens

Class: Protein modification. Proteins placed by automatic annotation (unreviewed entries).

Other members. Genes: LI82_11820 (A0A099T2C5)
